# Two-component system - Polaromonas vacuolata
KEGG pathway pvac02020
Organism: Polaromonas vacuolata (Prokaryotes > Bacteria > Betaproteobacteria > Polaromonas)
Projected from a reference pathway through KEGG orthologs, so not all of it need apply to this organism.
Class: Environmental Information Processing > Signal transduction

Two-component signal transduction systems enable bacteria to sense, respond, and adapt to changes in their environment or in their intracellular state. Each two-component system consists of a sensor protein-histidine kinase (HK) and a response regulator (RR). In the prototypical two-component pathway, the sensor HK phosphorylates its own conserved His residue in response to a signal(s) in the environment. Subsequently, the phosphoryl group of HK is transferred onto a specific Asp residue on the RR. The activated RR can then effect changes in cellular physiology, often by regulating gene expression. Two-component pathways thus often enable cells to sense and respond to stimuli by inducing changes in transcription.

## Interactions and regulation (reference wiring, genes placed by orthology)
* Orthophosphate is linked to phoR_1 (relation type not given).
* phoR_1 activates phoB_1 by phosphorylation.
* phoB_1 induces expression of phoA.
* Potassium cation is linked to envZ (relation type not given).
* envZ activates ompR_2 by phosphorylation.
* Copper is linked to cusS_2/cusS_3 (relation type not given).
* cusS_2/cusS_3 activates copR_2/czcR by phosphorylation.
* copR_2/czcR induces expression of HC248_02988 [cusC], cusB and cusA.
* qseC_3 activates tctD_1/tctD_2 by phosphorylation.
* tctD_1/tctD_2 induces expression of HC248_00620 [tctA] group (HC248_00620 [tctA], HC248_00662 [tctA], HC248_01082 [tctA], HC248_02486 [tctA]), HC248_00619 [tctB] group (HC248_00619 [tctB], HC248_00663 [tctB], HC248_01083 [tctB], HC248_02487 [tctB]) and HC248_02488 [tctC].
* glnD activates glnB.
* glnB activates glnL.
* glnL activates atoC/glnG by phosphorylation.
* atoC/glnG induces expression of HC248_02574 [glnA].
* Nitrogen is linked to glnL and atoS_2 (relation type not given).
* atoS_2 activates spo0F by phosphorylation.
* rpoN induces expression of pilE_6.
* glrK activates the complex of glrR + rpoN by phosphorylation.
* The complex of pctA + cheA_3 + mrdA_2 activates walR and phoB_3 by phosphorylation.
* The complex of cheA_1/cheA_2 + tsr group (tsr, trg_1, trg_2, yoaH, trg_3) + cheW_1/cheW_2 activates cheY_1 group (cheY_1, copR_1, mprA_2, cheY_2) and cheB_1/cheB_2 by phosphorylation.
* cheB_1/cheB_2 inhibits tsr group by demethylation.
* cheR_1/cheR_2 activates tsr group by methylation.
* Succinate/Fumarate is linked to fixL_3 (relation type not given).
* fixL_3 activates tmoT_2 by phosphorylation.
* tmoT_2 induces expression of takP_1 group (takP_1, takP_2, dctP, HC248_01576 [dctP], HC248_01760 [dctP], HC248_02162 [dctP], HC248_02842 [dctP], HC248_02858 [dctP]), dctQ_1 group (dctQ_1, dctQ_2, siaQ, siaT, HC248_00968 [dctQ], HC248_01577 [dctQ], HC248_01761 [dctQ]) and dctM_1 group (dctM_1, dctM_2, dctM_3, dctM_5, dctM_6, dctM_8, siaT).
* btsS activates lytR by phosphorylation.
* regB activates regA by phosphorylation.
* regA induces expression of nirM, petA, petB, petC, fixN and HC248_02435 [ccoO].
* HC248_00395 [flgM] inhibits fliA.

## Genes
* phoR_1 (HC248_02129): Phosphate regulon sensor protein PhoR [K07636; EC 2.7.13.3]
* phoB_1 (HC248_02130): Phosphate regulon transcriptional regulatory protein PhoB [K07657]
* phoA (HC248_03372): Alkaline phosphatase [K01077; EC 3.1.3.1]
* pstS (HC248_02135): Phosphate-binding protein PstS [K02040]
* envZ (HC248_01329): Osmolarity sensor protein EnvZ [K07638; EC 2.7.13.3]
* ompR_2 (HC248_01330): Transcriptional regulatory protein OmpR [K07659]
* htrA (HC248_00791): Putative serine protease HtrA [K04771; EC 3.4.21.107]
* mdtA_1 (HC248_00709): Multidrug resistance protein MdtA [K07799]
* mdtB (HC248_00710): Multidrug resistance protein MdtB [K07788]
* mdtC_1 (HC248_00711): Multidrug resistance protein MdtC [K07789]
* cusS_2 (HC248_02595): Sensor kinase CusS [K07644; EC 2.7.13.3]
* cusS_3 (HC248_03152): Sensor kinase CusS [K07644; EC 2.7.13.3]
* copR_2 (HC248_02594): Transcriptional activator protein CopR [K07665]
* czcR (HC248_03153): Transcriptional activator protein CzcR [K07665]
* HC248_02988: hypothetical protein [K07796]
* cusB (HC248_02989): Cation efflux system protein CusB [K07798]
* cusA (HC248_02990): Cation efflux system protein CusA [K07787]
* flhD (HC248_00432): Flagellar transcriptional regulator FlhD [K02403]
* flhC (HC248_00433): Flagellar transcriptional regulator FlhC [K02402]
* flaA (HC248_00426): Flagellin [K02406]
* fliA (HC248_03164): RNA polymerase sigma factor FliA [K02405]
* motA (HC248_00434): Motility protein A [K02556]
* qseC_3 (HC248_02490): Sensor protein QseC [K07649; EC 2.7.13.3]
* tctD_1 (HC248_01087): Transcriptional regulatory protein tctD [K07774]
* tctD_2 (HC248_02489): Transcriptional regulatory protein tctD [K07774]
* HC248_00620: hypothetical protein [K07793]
* HC248_00662: hypothetical protein [K07793]
* HC248_01082: hypothetical protein [K07793]
* HC248_02486: hypothetical protein [K07793]
* HC248_00619: hypothetical protein [K07794]
* HC248_00663: hypothetical protein [K07794]
* HC248_01083: hypothetical protein [K07794]
* HC248_02487: hypothetical protein [K07794]
* HC248_02488: hypothetical protein [K07795]
* ctaA (HC248_02757): Heme A synthase [K02259; EC 1.17.99.9]
* dnaA (HC248_00001): Chromosomal replication initiator protein DnaA [K02313]
* ddpX (HC248_00360): D-alanyl-D-alanine dipeptidase [K08641; EC 3.4.13.22]
* mcl1 (HC248_00960): L-malyl-CoA/beta-methylmalyl-CoA lyase [K01644; EC 4.1.3.34]
* citE (HC248_02685): Citrate lyase subunit beta [K01644; EC 4.1.3.34]
* btsS (HC248_00757): Sensor histidine kinase BtsS [K08082; EC 2.7.13.3]
* lytR (HC248_00756): Sensory transduction protein LytR [K08083]
* HC248_02406: hypothetical protein [K07346]
* caf1A (HC248_02407): F1 capsule-anchoring protein [K07347]
* glnD (HC248_01797): Bifunctional uridylyltransferase/uridylyl-removing enzyme [K00990; EC 2.7.7.59]
* glnB (HC248_02092): Nitrogen regulatory protein P-II [K04751]
* glnL (HC248_02572): Sensory histidine kinase/phosphatase NtrB [K07708; EC 2.7.13.3]
* atoC (HC248_01896): Regulatory protein AtoC [K07712]
* glnG (HC248_02571): DNA-binding transcriptional regulator NtrC [K07712]
* HC248_02574: 3-hydroxylaminophenol mutase [K01915; EC 6.3.1.2]
* atoS_2 (HC248_03329): Signal transduction histidine-protein kinase AtoS [K13598; EC 2.7.13.3]
* spo0F (HC248_03328): Sporulation initiation phosphotransferase F [K13599]
* phaA (HC248_01596): Acetyl-CoA acetyltransferase [K00626; EC 2.3.1.9]
* HC248_02860: Acetyl-CoA acetyltransferase [K00626; EC 2.3.1.9]
* thlA (HC248_03114): Acetyl-CoA acetyltransferase [K00626; EC 2.3.1.9]
* dctA (HC248_02856): Aerobic C4-dicarboxylate transport protein [K11103]
* rpoN (HC248_03253): RNA polymerase sigma-54 factor [K03092]
* pilE_6 (HC248_03483): Fimbrial protein [K02650]
* glrK (HC248_02779): Sensor histidine kinase GlrK [K07711; EC 2.7.13.3]
* glrR (HC248_02781): Transcriptional regulatory protein GlrR [K07715]
* cheR_1 (HC248_02664): Chemotaxis protein methyltransferase [K00575; EC 2.1.1.80]
* cheR_2 (HC248_03173): Chemotaxis protein methyltransferase [K00575; EC 2.1.1.80]
* tsr (HC248_00406): Methyl-accepting chemotaxis protein I [K03406]
* trg_1 (HC248_00407): Methyl-accepting chemotaxis protein III [K03406]
* trg_2 (HC248_00409): Methyl-accepting chemotaxis protein III [K03406]
* yoaH (HC248_01497): Putative methyl-accepting chemotaxis protein YoaH [K03406]
* trg_3 (HC248_02976): Methyl-accepting chemotaxis protein III [K03406]
* cheW_1 (HC248_00408): Chemotaxis protein CheW [K03408]
* cheW_2 (HC248_01498): Chemotaxis protein CheW [K03408]
* cheA_1 (HC248_00437): Chemotaxis protein CheA [K03407; EC 2.7.13.3]
* cheA_2 (HC248_01500): Chemotaxis protein CheA [K03407; EC 2.7.13.3]
* cheY_1 (HC248_00436): Chemotaxis protein CheY [K03413]
* copR_1 (HC248_01499): Transcriptional activator protein CopR [K03413]
* mprA_2 (HC248_01502): Response regulator MprA [K03413]
* cheY_2 (HC248_03170): Chemotaxis protein CheY [K03413]
* cheB_1 (HC248_02665): Chemotaxis response regulator protein-glutamate methylesterase [K03412; EC 3.1.1.61, 3.5.1.44]
* cheB_2 (HC248_03171): Chemotaxis response regulator protein-glutamate methylesterase [K03412; EC 3.1.1.61, 3.5.1.44]
* pctA (HC248_03054): Methyl-accepting chemotaxis protein PctA [K02660]
* mrdA_2 (HC248_03053): Peptidoglycan D,D-transpeptidase MrdA [K02659]
* cheA_3 (HC248_03055): Chemotaxis protein CheA [K06596]
* walR (HC248_03051): Transcriptional regulatory protein WalR [K02657]
* phoB_3 (HC248_03052): Phosphate regulon transcriptional regulatory protein PhoB [K02658]
* fixL_3 (HC248_03453): Sensor protein FixL [K11711; EC 2.7.13.3]
* tmoT_2 (HC248_03452): Response regulator protein TmoT [K11712]
* takP_1 (HC248_00966): Alpha-keto acid-binding periplasmic protein TakP [K11688]
* takP_2 (HC248_01017): Alpha-keto acid-binding periplasmic protein TakP [K11688]
* HC248_01576: Solute-binding protein [K11688]
* HC248_01760: Solute-binding protein [K11688]
* dctP (HC248_02056): C4-dicarboxylate-binding periplasmic protein DctP [K11688]
* HC248_02162: Solute-binding protein [K11688]
* HC248_02842: Solute-binding protein [K11688]
* HC248_02858: hypothetical protein [K11688]
* HC248_00968: hypothetical protein [K11689]
* HC248_01577: hypothetical protein [K11689]
* HC248_01761: hypothetical protein [K11689]
* dctQ_1 (HC248_02057): C4-dicarboxylate TRAP transporter small permease protein DctQ [K11689]
* dctQ_2 (HC248_02159): C4-dicarboxylate TRAP transporter small permease protein DctQ [K11689]
* siaQ (HC248_02843): Sialic acid TRAP transporter small permease protein SiaQ [K11689]
* dctM_1 (HC248_00967): C4-dicarboxylate TRAP transporter large permease protein DctM [K11690]
* dctM_2 (HC248_01340): C4-dicarboxylate TRAP transporter large permease protein DctM [K11690]
* dctM_3 (HC248_01578): C4-dicarboxylate TRAP transporter large permease protein DctM [K11690]
* dctM_5 (HC248_01762): C4-dicarboxylate TRAP transporter large permease protein DctM [K11690]
* dctM_6 (HC248_02058): C4-dicarboxylate TRAP transporter large permease protein DctM [K11690]
* dctM_8 (HC248_02844): C4-dicarboxylate TRAP transporter large permease protein DctM [K11690]
* siaT (HC248_02857): Sialic acid TRAP transporter permease protein SiaT [K21393]
* glnQ_3 (HC248_02848): Glutamine transport ATP-binding protein GlnQ [K10004; EC 7.4.2.1]
* gltK (HC248_02849): Glutamate/aspartate import permease protein GltK [K10002]
* glnM_2 (HC248_02850): putative glutamine ABC transporter permease protein GlnM [K10003]
* gltI_1 (HC248_02298): Glutamate/aspartate import solute-binding protein [K10001]
* gltI_2 (HC248_02851): Glutamate/aspartate import solute-binding protein [K10001]
* HC248_00142: Cyclic AMP receptor protein [K10914]
* HC248_00498: Cyclic AMP receptor protein [K10914]
* crp (HC248_01641): CRP-like cAMP-activated global transcriptional regulator [K10914]
* regB (HC248_00312): Sensor histidine kinase RegB [K15011; EC 2.7.13.3]
* regA (HC248_00313): Photosynthetic apparatus regulatory protein RegA [K15012]
* petA (HC248_02893): Ubiquinol-cytochrome c reductase iron-sulfur subunit [K00411; EC 7.1.1.8]
* petB (HC248_02892): Cytochrome b [K00412]
* petC (HC248_02891): Ammonia monooxygenase gamma subunit [K00413]
* nirM (HC248_02427): Cytochrome c-551 [K08738]
* fixN (HC248_02436): Cytochrome c oxidase subunit 1, bacteroid [K00404; EC 7.1.1.9]
* HC248_02435: hypothetical protein [K00405]
* tolC_2 (HC248_00747): Outer membrane protein TolC [K12340]
* tolC_3 (HC248_01324): Outer membrane protein TolC [K12340]
* HC248_01044: hypothetical protein [K01991]
* ptk (HC248_01046): Tyrosine-protein kinase ptk [K16692; EC 2.7.10.3]
* HC248_00395: hypothetical protein [K02398]
* fadA_1 (HC248_01773): 3-ketoacyl-CoA thiolase [K00632; EC 2.3.1.16]
